# Flagellar assembly - Chryseobacterium nakagawai
KEGG pathway cnk02040
Organism: Chryseobacterium nakagawai (Prokaryotes > Bacteria > Bacteroidota > Chryseobacterium)
Projected from a reference pathway through KEGG orthologs, so not all of it need apply to this organism.
Class: Cellular Processes > Cell motility

## Genes
EG343_02125: RNA polymerase sigma factor RpoD/SigA [K03086]
rpoN (EG343_08690): RNA polymerase sigma-54 factor [K03092]
